Pentose and glucuronate interconversion in Thioclava dalianensis

Class: Carbohydrate metabolism. Proteins placed by automatic annotation (unreviewed entries).

Member: glucuronate isomerase (EC 5.3.1.12). Genes: DL1_07665 (A0A074U2R9)
  D-glucuronate = D-fructuronate [RHEA:13049]
Member: mannonate dehydratase (EC 4.2.1.8). Genes: uxuA (DL1_11050, A0A074THP9), DL1_07825 (A0A074TIZ2), uxuA (DL1_07640, A0A074U2R4)
  D-mannonate = 2-dehydro-3-deoxy-D-gluconate + H2O [RHEA:20097]
